D-ribose degradation in Strongyloides venezuelensis

Class: Carbohydrate metabolism. Proteins placed by automatic annotation (unreviewed entries).

Sub-pathway: D-ribose 5-phosphate from beta-D-ribopyranose
Step 2 of 2: ribokinase (EC 2.7.1.15). Genes: A0A0K0FA32, A0A0K0FA33
  D-ribose + ATP = D-ribose 5-phosphate + ADP + H(+) [RHEA:13697]
